# Oxidative phosphorylation - Thamnophis sirtalis (common garter snake)
KEGG pathway tsr00190
Organism: Thamnophis sirtalis (common garter snake) (Eukaryotes > Animals > Reptiles > Squamata)
Derived from the reference map by orthology, which does not show that the pathway is active here.
Class: Metabolism > Energy metabolism

Reactions
  Succinate + Quinone => Fumarate + Hydroquinone. Quinone + Succinate <=> Hydroquinone + Fumarate (R02164, EC 1.3.5.1). Catalysed by succinate dehydrogenase (ubiquinone) flavoprotein subunit: SDHA (106548328); succinate dehydrogenase (ubiquinone) iron-sulfur subunit: SDHB (106539785); succinate dehydrogenase (ubiquinone) cytochrome b560 subunit: SDHC (106553977).
  Ubiquinone + NADH + H+ => Ubiquinol + NAD+. Ubiquinone + NADH + H+ + 4 H+ <=> Ubiquinol + NAD+ + 4 H+ (R11945, EC 7.1.1.2). Catalysed by NADH dehydrogenase (ubiquinone) Fe-S protein 1: NDUFS1 (106544627), 106556449; NADH dehydrogenase (ubiquinone) Fe-S protein 2: NDUFS2 (106556272); NADH dehydrogenase (ubiquinone) Fe-S protein 3: NDUFS3 (106540125); NADH dehydrogenase (ubiquinone) Fe-S protein 7: NDUFS7 (106551955); NADH dehydrogenase (ubiquinone) Fe-S protein 8: NDUFS8 (106538903); NADH dehydrogenase (ubiquinone) flavoprotein 1: NDUFV1 (106546213); NADH dehydrogenase (ubiquinone) flavoprotein 2: NDUFV2 (106553521).
  Ubiquinone + Succinate <=> Ubiquinol + Fumarate (R13223, EC 1.3.5.1). Catalysed by succinate dehydrogenase (ubiquinone) flavoprotein subunit: SDHA; succinate dehydrogenase (ubiquinone) iron-sulfur subunit: SDHB.

Other genes on the map
  NDUFA6 (106537792): NADH dehydrogenase [ubiquinone] 1 alpha subcomplex subunit 6 [K03950]
  106537848: V-type H+-transporting ATPase subunit e [K02153]
  COX15 (106537849): cytochrome c oxidase assembly protein COX15 homolog [K02259; EC 1.17.99.9]
  ATP6V1G1 (106537855): V-type proton ATPase subunit G 1 [K02152]
  TCIRG1 (106538902): V-type proton ATPase 116 kDa subunit a isoform 3 isoform X1 [K02154]
  COX10 (106538976): protoheme IX farnesyltransferase, mitochondrial [K02257; EC 2.5.1.141]
  ATP5F1D (106539181): ATP synthase subunit delta, mitochondrial [K02134]
  ATP4B (106539185): potassium-transporting ATPase subunit beta [K01543; EC 7.2.2.19]
  ATP5PB (106539206): ATP synthase F(0) complex subunit B1, mitochondrial [K02127]
  CYCS (106539539): cytochrome c [K08738]
  COX7C (106540240): cytochrome c oxidase subunit 7c [K02272]
  ATP5MG (106540655): ATP synthase subunit g, mitochondrial [K02140]
  COX7A2L (106541015): cytochrome c oxidase subunit 7a [K02270]
  UQCRB (106541086): ubiquinol-cytochrome c reductase subunit 7 [K00417]
  ATP6V0A1 (106541150): V-type proton ATPase 116 kDa subunit a isoform 1 isoform X1 [K02154]
  UQCRFS1 (106541302): ubiquinol-cytochrome c reductase iron-sulfur subunit [K00411; EC 7.1.1.8]
  ATP5PF (106541700): ATP synthase-coupling factor 6, mitochondrial [K02131]
  NDUFB3 (106541724): NADH dehydrogenase [ubiquinone] 1 beta subcomplex subunit 3 [K03959]
  NDUFAB1 (106541955): acyl carrier protein, mitochondrial [K03955]
  ATP6V1E1 (106542420): V-type proton ATPase subunit E 1 [K02150]
  NDUFA10 (106542630): NADH dehydrogenase [ubiquinone] 1 alpha subcomplex subunit 10, mitochondrial [K03954]
  ATP6V0A4 (106542779): V-type proton ATPase 116 kDa subunit a isoform 4 [K02154]
  106543115: NADH dehydrogenase (ubiquinone) 1 beta subcomplex subunit 7 [K03963]
  NDUFA12 (106543194): NADH dehydrogenase [ubiquinone] 1 alpha subcomplex subunit 12 [K11352]
  NDUFB11 (106543567): NADH dehydrogenase [ubiquinone] 1 beta subcomplex subunit 11, mitochondrial [K11351]
  ATP6V1H (106543950): V-type proton ATPase subunit H [K02144]
  ATP6V1D (106544075): V-type proton ATPase subunit D [K02149]
  ATP6V1G2 (106544272): V-type proton ATPase subunit G 2 [K02152]
  UQCRC2 (106544334): ubiquinol-cytochrome c reductase core subunit 2 [K00415]
  COX6C (106544546): cytochrome c oxidase subunit 6c [K02268]
  NDUFS6 (106544794): NADH dehydrogenase [ubiquinone] iron-sulfur protein 6, mitochondrial [K03939]
  ATP6V0C (106544825): V-type proton ATPase 16 kDa proteolipid subunit [K02155]
  COXFA4L2 (106545238): NADH dehydrogenase (ubiquinone) 1 alpha subcomplex subunit 4 [K03948]
  COX6A2 (106545323): cytochrome c oxidase subunit 6a [K02266]
  NDUFB9 (106545426): NADH dehydrogenase [ubiquinone] 1 beta subcomplex subunit 9 [K03965]
  PPA2 (106545501): inorganic pyrophosphatase 2, mitochondrial [K01507; EC 3.6.1.1]
  UQCRC1 (106546049): ubiquinol-cytochrome c reductase core subunit 1 [K00414]
  NDUFA11 (106546173): NADH dehydrogenase [ubiquinone] 1 alpha subcomplex subunit 11 [K03956]
  NDUFS4 (106546331): NADH dehydrogenase [ubiquinone] iron-sulfur protein 4, mitochondrial [K03937]
  NDUFV3 (106546955): NADH dehydrogenase [ubiquinone] flavoprotein 3, mitochondrial isoform X1 [K03944]
  NDUFB6 (106547546): NADH dehydrogenase [ubiquinone] 1 beta subcomplex subunit 6 [K03962]
  COX6B1 (106547571): cytochrome c oxidase subunit 6b [K02267]
  106547897: V-type H+-transporting ATPase S1 subunit [K03662]
  ATP4A (106548299): H+/K+-exchanging ATPase subunit alpha [K01542; EC 7.2.2.19]
  ATP5MC3 (106548738): ATP synthase F(0) complex subunit C3, mitochondrial [K02128]
  106548981: V-type H+-transporting ATPase S1 subunit [K03662]
  ATP5F1A (106549020): ATP synthase subunit alpha, mitochondrial [K02132]
  NDUFB7 (106549058): NADH dehydrogenase (ubiquinone) 1 beta subcomplex subunit 7 [K03963]
  NDUFA3 (106549078): NADH dehydrogenase [ubiquinone] 1 alpha subcomplex subunit 3 [K03947]
  NDUFA2 (106549148): NADH dehydrogenase [ubiquinone] 1 alpha subcomplex subunit 2 [K03946]
  COX5A (106549491): cytochrome c oxidase subunit 5a [K02264]
  ATP5ME (106549695): ATP synthase subunit e, mitochondrial [K02129]
  COX17 (106549754): cytochrome c oxidase copper chaperone [K02260]
  COX7B (106550195): cytochrome c oxidase subunit 7b [K02271]
  CYC1 (106550243): ubiquinol-cytochrome c reductase cytochrome c1 subunit [K00413]
  106550480: V-type H+-transporting ATPase subunit e [K02153]
  NDUFB2 (106550526): NADH dehydrogenase [ubiquinone] 1 beta subcomplex subunit 2, mitochondrial [K03958]
  ATP6V1C1 (106550810): V-type proton ATPase subunit C 1 [K02148]
  NDUFB8 (106551041): NADH dehydrogenase [ubiquinone] 1 beta subcomplex subunit 8, mitochondrial [K03964]
  ATP6V0D2 (106551167): V-type proton ATPase subunit d 2 [K02146]
  UQCRH (106551279): ubiquinol-cytochrome c reductase subunit 6 [K00416]
  ATP5PO (106551386): ATP synthase subunit O, mitochondrial [K02137]
  ATP6V0D1 (106551706): V-type proton ATPase subunit d 1 [K02146]
  NDUFA9 (106551967): NADH dehydrogenase [ubiquinone] 1 alpha subcomplex subunit 9, mitochondrial [K03953]
  ATP12A (106552003): non-gastric H+/K+-exchanging ATPase [K01544; EC 7.2.2.19]
  ATP5PD (106552278): F-type H+-transporting ATPase subunit d [K02138]
  NDUFB10 (106552370): NADH dehydrogenase [ubiquinone] 1 beta subcomplex subunit 10 [K03966]
  NDUFC1 (106552389): NADH dehydrogenase [ubiquinone] 1 subunit C1, mitochondrial [K03967]
  ATP6V1A (106552650): V-type H+-transporting ATPase subunit A [K02145; EC 7.1.2.2]
  COX6A1 (106553024): cytochrome c oxidase subunit 6a [K02266]
  ATP6V1G3 (106553061): V-type H+-transporting ATPase subunit G [K02152]
  NDUFA5 (106553410): NADH dehydrogenase [ubiquinone] 1 alpha subcomplex subunit 5 [K03949]
  106553626: V-type H+-transporting ATPase subunit A [K02145; EC 7.1.2.2]
  ATP5F1C (106554004): ATP synthase subunit gamma, mitochondrial [K02136]
  COX7A2 (106554272): cytochrome c oxidase subunit 7a [K02270]
  NDUFB4 (106554361): NADH dehydrogenase [ubiquinone] 1 beta subcomplex subunit 4 [K03960]
  ATP6V1C1 (106554562): V-type H+-transporting ATPase subunit C [K02148]
  UQCR10 (106554810): ubiquinol-cytochrome c reductase subunit 9 [K00419]
  ATP5MC1 (106555166): ATP synthase F(0) complex subunit C1, mitochondrial [K02128]
  ATP6V0B (106555298): V-type proton ATPase 21 kDa proteolipid subunit [K03661]
  NDUFS5 (106555401): NADH dehydrogenase [ubiquinone] iron-sulfur protein 5 isoform X1 [K03938]
  COXFA4 (106555723): cytochrome c oxidase subunit NDUFA4 [K03948]
  ATP5MC2 (106555766): F-type H+-transporting ATPase subunit c [K02128]
  LHPP (106555996): phospholysine phosphohistidine inorganic pyrophosphate phosphatase [K11725; EC 3.6.1.1, 3.1.3.-]
  ATP6V1B2 (106556072): V-type proton ATPase subunit B, brain isoform [K02147]
  UQCRQ (106556329): ubiquinol-cytochrome c reductase subunit 8 [K00418]
  ATP5F1B (106556940): ATP synthase subunit beta, mitochondrial [K02133; EC 7.1.2.2]
  COX11 (106557060): cytochrome c oxidase assembly protein COX11, mitochondrial [K02258]
  NDUFA13 (106557258): NADH dehydrogenase [ubiquinone] 1 alpha subcomplex subunit 13 [K11353]

Compounds on the reference map, across all species
H2O; ATP; NAD+; NADH; Oxygen; ADP; Orthophosphate; Diphosphate; Succinate; H+; Fumarate; Triphosphate

Modules complete in this genome
  NADH dehydrogenase (ubiquinone) Fe-S protein/flavoprotein complex, mitochondria (M00143)
